Regulon: 676720890 targets
Species: Sisymbrium irio
Database: PlantRegMap
Method: promoter motif matches that lie in conserved elements or pass the FunTFBS conservation filter

Targets with a functional binding site (FunTFBS) (119):
676735186, 676710088, 676717422, 676780024, 676730154, 676785994, 676773800, 676738826, 676752804, 676733840, 676769342, 676759574, 676741380, 676721382, 676723286, 676735882, 676748514, 676722206, 676765122, 676718182, 676714754, 676742560, 676782334, 676727034, 676741442,
676758688, 676752692, 676726156, 676742370, 676765828, 676742214, 676743952, 676741718, 676789510, 676733146, 676750680, 676773802, 676720080, 676744006, 676756802, 676792048, 676751150, 676726638, 676732754, 676771644, 676726812, 676745690, 676723070, 676772366, 676788960,
676710060, 676713142, 676775366, 676767108, 676757418, 676717910, 676726910, 676710062, 676758480, 676744028, 676745972, 676738290, 676771502, 676760898, 676709274, 676734744, 676746164, 676779306, 676721376, 676717304, 676723456, 676779840, 676764384, 676740518, 676759484,
676717972, 676718018, 676744258, 676712754, 676710090, 676747020, 676712792, 676752312, 676792080, 676750678, 676723812, 676782248, 676713570, 676730064, 676709276, 676759412, 676791956, 676753144, 676763426, 676755506, 676784714, 676746158, 676730614, 676720196, 676732756,
676709344, 676774050, 676710098, 676714830, 676789558, 676777130, 676720378, 676747464, 676779388, 676733842, 676754264, 676772708, 676735564, 676717832, 676756342, 676726028, 676741720, 676723452, 676737452

Targets with a motif in a conserved element (234):
676747656, 676740474, 676723328, 676753620, 676751106, 676734536, 676743386, 676753354, 676763914, 676778830, 676722474, 676717280, 676763716, 676778378, 676743458, 676778914, 676719170, 676710104, 676727972, 676762076, 676730442, 676727408, 676764464, 676782616, 676731060,
676760340, 676791482, 676731292, 676759344, 676722166, 676725994, 676743306, 676721414, 676788252, 676757006, 676718926, 676775992, 676776910, 676754850, 676742138, 676727410, 676755280, 676747712, 676746768, 676744174, 676744682, 676729658, 676762878, 676786174, 676750300,
676715544, 676782424, 676760926, 676727424, 676718298, 676752446, 676766300, 676751742, 676770582, 676752780, 676721204, 676732620, 676708302, 676732508, 676724916, 676780954, 676740268, 676779304, 676789198, 676792644, 676739574, 676755516, 676779120, 676765468, 676771258,
676746684, 676754758, 676743376, 676785684, 676751948, 676789200, 676753392, 676753394, 676784514, 676786164, 676740630, 676777534, 676729364, 676721424, 676781314, 676724604, 676713248, 676729322, 676743904, 676771550, 676764976, 676724800, 676763202, 676743532, 676755892,
676726526, 676764932, 676764990, 676711682, 676753272, 676783498, 676772164, 676767504, 676746770, 676757282, 676776016, 676764454, 676735874, 676742792, 676729362, 676760254, 676758484, 676779348, 676785414, 676726612, 676738186, 676764460, 676773756, 676758912, 676780722,
676748114, 676729472, 676755384, 676728714, 676757012, 676742414, 676718300, 676764992, 676729674, 676747472, 676779766, 676782058, 676720468, 676709252, 676720644, 676788092, 676751760, 676749400, 676744086, 676751246, 676717988, 676753642, 676745872, 676789606, 676739540,
676719476, 676754288, 676719410, 676761222, 676743298, 676763022, 676785762, 676782328, 676722102, 676751086, 676759850, 676768702, 676709822, 676775916, 676780852, 676718570, 676780736, 676737218, 676710734, 676726866, 676720466, 676751522, 676746160, 676757084, 676731188,
676791048, 676737806, 676758146, 676789428, 676789480, 676721386, 676734620, 676708472, 676726862, 676721130, 676747194, 676757152, 676720786, 676742444, 676753776, 676745258, 676724606, 676730084, 676755366, 676784622, 676759194, 676747150, 676743996, 676773806, 676752232,
676762994, 676767238, 676753178, 676770596, 676723528, 676782208, 676721722, 676792010, 676725612, 676723742, 676739706, 676780612, 676786842, 676780390, 676765170, 676755016, 676726524, 676728292, 676751262, 676785296, 676787912, 676756248, 676755086, 676780086, 676765198,
676755324, 676776696, 676742984, 676735516, 676762492, 676794592, 676749312, 676727242, 676779404
